Organism: Pelistega ratti. Proteins placed by automatic annotation (unreviewed entries).

Sub-pathway: CMP-3-deoxy-D-manno-octulosonate from 3-deoxy-D-manno-octulosonate and CTP
Step 1 of 1: 3-deoxy-manno-octulosonate cytidylyltransferase (EC 2.7.7.38). Genes: kdsB (F9B74_03545, A0A6L9Y4K4)
  3-deoxy-alpha-D-manno-oct-2-ulosonate + CTP = CMP-3-deoxy-beta-D-manno-octulosonate + diphosphate [RHEA:23448]

Pathway: CMP-3-deoxy-D-manno-octulosonate biosynthesis (nucleotide-sugar biosynthesis) in Pelistega ratti.
